Pathway: Prolactin signaling pathway - Ornithorhynchus anatinus (platypus)
KEGG pathway oaa04917
Organism: Ornithorhynchus anatinus (platypus) (Eukaryotes > Animals > Mammals > Monotremata)
Genes are placed on KEGG's reference pathway by orthology. The organism may not use every step.
Class: Organismal Systems > Endocrine system

Prolactin (PRL) is a polypeptide hormone known to be involved in a wide range of biological functions including osmoregulation, lactation, reproduction, growth and development, endocrinology and metabolism, brain and behavior, and immunomodulation. PRL mediates its action through PRLR, a transmembrane protein of the hematopoietin cytokine receptor superfamily. At the protein level, the long PRLR isoform (long-R) and several short PRLR isoforms (short-R) have been detected. Acting through the long-R, PRL activates many signaling cascades including Jak2/Stat, the major cascade, Src kinase, phosphatidylinositol-3-kinase (PI3K)/AKT, and mitogen-activated protein kinase (MAPK) pathways. PRL cannot activate Jak2/Stat5 through the short-R, but can activate pathways including MAPK and PI3K pathways.

Interactions and regulation (reference wiring, genes placed by orthology):
- Key: -> activation, -| inhibition, => induced expression, =| repressed expression, --- binding, -+- dissociation, ..> indirect effect, -/- lost interaction, ... state change.
- PRLR -> JAK2
- JAK2 -> SHC2
- SHC2 -> GRB2
- GRB2 -> SOS2/SOS1
- SOS2/SOS1 -> KRAS
- KRAS -> RAF1; MAPK9/MAPK8/MAPK10
- MAPK9/MAPK8/MAPK10 -> MAPK13/MAPK12/MAPK11
- MAPK13/MAPK12/MAPK11 -> MAPK1
- MAPK1 -> FOS (indirect effect)
- FOS => CCND1
- RAF1 -> MAP2K1/MAP2K2 (phosphorylation)
- RAF1 -> PIK3CB group (PIK3CB, PIK3CA, PIK3CG, PIK3R5, PIK3R2, PIK3R3, 100084726 [PIK3R1_2_3])
- RAF1 -> Phosphatidylinositol-3,4,5-trisphosphate
- PIK3CB group -> Phosphatidylinositol-3,4,5-trisphosphate
- Phosphatidylinositol-3,4,5-trisphosphate -> AKT3/AKT1
- AKT3/AKT1 -| GSK3B (phosphorylation)
- GSK3B -| CCND1 (phosphorylation)
- MAP2K1/MAP2K2 -> MAPK1 (phosphorylation)
- AKT3/AKT1 -| FOXO3 (phosphorylation)
- FOXO3 => GALT
- SOCS2 group (SOCS2, SOCS3, SOCS6, 100083470 [SOCS1], 100091294 [SOCS4]) -| JAK2; STAT1
- JAK2 -> STAT1
- STAT1 => CCND1; CISH; TNFSF11; ELF5; LHCGR; ESR2/100073581 [ESR1]; IRF1; PRLR; SLC2A2; GCK; CCND2
- CISH -| PRLR
- TNFSF11 -> TNFRSF11A
- TNFRSF11A -> NFKB1/RELA/100081469 [NFKB1] (indirect effect)
- NFKB1/RELA/100081469 [NFKB1] => CCND1
- CGA -> LHCGR
- LHCGR -> 100080906 [CYP17A] (indirect effect)

Genes:
- PRLR (100078100): prolactin receptor-like [K05081]
- JAK2 (100074305): tyrosine-protein kinase JAK2-like [K04447; EC 2.7.10.2]
- SHC2 (100081397): SHC-transforming protein 2-like [K06279, K17447]
- PIK3CB (100086270): phosphatidylinositol-4,5-bisphosphate 3-kinase, catalytic subunit beta [K00922; EC 2.7.1.153]
- PIK3CA (100073788): phosphatidylinositol-4 [K00922; EC 2.7.1.153]
- PIK3CG (100078046): phosphatidylinositol-4 [K00922; EC 2.7.1.153]
- PIK3R5 (100084050): phosphoinositide 3-kinase regulatory subunit 5-like [K02649]
- PIK3R2 (100080187): phosphoinositide-3-kinase, regulatory subunit 2 (beta) [K02649]
- 100084726: phosphatidylinositol 3-kinase regulatory subunit alpha-like [K02649]
- PIK3R3 (100082075): phosphatidylinositol 3-kinase regulatory subunit gamma-like [K02649]
- AKT3 (100083320): RAC-gamma serine/threonine-protein kinase-like [K04456; EC 2.7.11.1]
- AKT1 (100081473): RAC-alpha serine/threonine-protein kinase-like [K04456; EC 2.7.11.1]
- FOXO3 (100080284): forkhead box O3 [K09408]
- GALT (100681014): galactose-1-phosphate uridylyltransferase-like [K00965; EC 2.7.7.12]
- GRB2 (100075806): growth factor receptor-bound protein 2-B-like [K04364]
- SOS2 (100084645): son of sevenless homolog 2 (Drosophila) [K03099]
- SOS1 (100078989): son of sevenless homolog 1 (Drosophila) [K03099]
- KRAS (100085430): GTPase KRas-like [K07827]
- RAF1 (100089456): RAF proto-oncogene serine/threonine-protein kinase-like [K04366; EC 2.7.11.1]
- MAP2K1 (100080362): dual specificity mitogen-activated protein kinase kinase 1-like [K04368; EC 2.7.12.2]
- MAP2K2 (100087942): dual specificity mitogen-activated protein kinase kinase 2-like [K04369; EC 2.7.12.2]
- MAPK1 (100085480): mitogen-activated protein kinase 1-like [K04371; EC 2.7.11.24]
- FOS (100075021): proto-oncogene c-Fos-like [K04379]
- MAPK9 (100073424): mitogen-activated protein kinase 9 [K04440; EC 2.7.11.24]
- MAPK8 (100076033): mitogen-activated protein kinase 8 [K04440; EC 2.7.11.24]
- MAPK10 (100082590): uncharacterized LOC100082590 [K04440; EC 2.7.11.24]
- MAPK13 (100078507): mitogen-activated protein kinase 13-like [K04441; EC 2.7.11.24]
- MAPK12 (100093026): mitogen-activated protein kinase 12-like [K04441; EC 2.7.11.24]
- MAPK11 (100091330): mitogen-activated protein kinase 11-like [K04441; EC 2.7.11.24]
- CCND1 (100075081): G1/S-specific cyclin-D1-like [K04503]
- GSK3B (100092089): glycogen synthase kinase-3 beta-like [K03083; EC 2.7.11.26]
- CISH (100082866): cytokine-inducible SH2-containing protein-like [K04701]
- 100083470: uncharacterized LOC100083470 [K04694]
- SOCS2 (100079417): suppressor of cytokine signaling 2-like [K04695]
- SOCS3 (100090302): suppressor of cytokine signaling 3-like [K04696]
- 100091294: suppressor of cytokine signaling 4-like [K04697]
- SOCS6 (100074652): suppressor of cytokine signaling 6-like [K04699]
- STAT1 (100087266): signal transducer and activator of transcription 1-like [K11220]
- TNFSF11 (100076541): tumor necrosis factor ligand superfamily member 11-like [K05473]
- TNFRSF11A (100084001): tumor necrosis factor receptor superfamily member 11A-like [K05147]
- NFKB1 (100083819): nuclear factor NF-kappa-B p105 subunit-like [K02580]
- 100081469: nuclear factor NF-kappa-B p105 subunit-like [K02580]
- RELA (100074633): transcription factor p65-like [K04735]
- ELF5 (100076425): ETS-related transcription factor Elf-5-like [K17101]
- CGA (100082555): glycoprotein hormones alpha chain-like [K08522]
- LHCGR (100083183): lutropin-choriogonadotropic hormone receptor-like [K04248]
- 100080906: steroid 17-alpha-hydroxylase/17 [K00512; EC 1.14.14.19, 1.14.14.32]
- 100073581: estrogen receptor-like [K08550]
- ESR2 (100081040): estrogen receptor beta-like [K08551]
- IRF1 (100077685): interferon regulatory factor 1-like [K09444]
- SLC2A2 (100086793): solute carrier family 2 [K07593]
- GCK (100091176): glucokinase (hexokinase 4) [K12407; EC 2.7.1.2]
- CCND2 (100088940): G1/S-specific cyclin-D2-like [K10151]

Compounds on the reference map, across all species:
ATP; D-Glucose; L-Tyrosine; D-Glucose 6-phosphate; Androstenedione; 3,4-Dihydroxy-L-phenylalanine; Progesterone; Estrone; Estradiol-17beta; Dopamine; Phosphatidylinositol-3,4,5-trisphosphate

Related pathways:
- MAPK signaling pathway; PI3K-Akt signaling pathway; JAK-STAT signaling pathway; Dopaminergic synapse; Insulin secretion; Ovarian steroidogenesis; Estrogen signaling pathway
